7,8-dihydroneopterin triphosphate biosynthesis in Sphingobacterium yanglingense

Class: Cofactor biosynthesis. Proteins placed by automatic annotation (unreviewed entries).

Sub-pathway: 7,8-dihydroneopterin triphosphate from GTP
Step 1 of 1: GTP cyclohydrolase I (EC 3.5.4.16). Genes: folE (CLV99_3725, A0A4R6WK62)
  GTP + H2O = 7,8-dihydroneopterin 3'-triphosphate + formate + H(+) [RHEA:17473]
